A KEGG organism pathway
Organism: Planctomyces sp. SH-PL62 (Prokaryotes > Bacteria > Planctomycetota > Planctomyces)
Derived from the reference map by orthology, which does not show that the pathway is active here.

## Reaction sequence 1
Step 1: L-Valine <=> 3-Methyl-2-oxobutanoic acid. L-Valine + 2-Oxoglutarate <=> 3-Methyl-2-oxobutanoic acid + L-Glutamate (R01214, EC 2.6.1.42). Catalysed by branched-chain amino acid aminotransferase: ilvE_1 (VT85_14145), ilvE_2 (VT85_19130).
Step 2: 3-Methyl-2-oxobutanoic acid => 2-Dehydropantoate. 5,10-Methylenetetrahydrofolate + 3-Methyl-2-oxobutanoic acid + H2O <=> Tetrahydrofolate + 2-Dehydropantoate (R01226, EC 2.1.2.11). Catalysed by 3-methyl-2-oxobutanoate hydroxymethyltransferase: panB (VT85_19875).
Step 3: 2-Dehydropantoate <=> (R)-Pantoate. (R)-Pantoate + NADP+ <=> 2-Dehydropantoate + NADPH + H+ (R02472, EC 1.1.1.169). Catalysed by 2-dehydropantoate 2-reductase: VT85_09000.
Step 4: New starting compound: L-Aspartate => beta-Alanine. L-Aspartate <=> beta-Alanine + CO2 (R00489, EC 4.1.1.11). Catalysed by aspartate 1-decarboxylase: panD (VT85_16515).
Step 5: (R)-Pantoate + beta-Alanine => Pantothenate. ATP + (R)-Pantoate + beta-Alanine <=> AMP + Diphosphate + Pantothenate (R02473, EC 6.3.2.1). Catalysed by pantoate--beta-alanine ligase: panC (VT85_16510).

## Reaction sequence 2
Step 1: Pantothenate => D-4'-Phosphopantothenate. ATP + Pantothenate <=> ADP + D-4'-Phosphopantothenate (R03018, EC 2.7.1.33). Catalysed by type III pantothenate kinase: coaX (VT85_08920).
Step 2: D-4'-Phosphopantothenate => (R)-4'-Phosphopantothenoyl-L-cysteine. CTP + D-4'-Phosphopantothenate + L-Cysteine <=> CMP + Diphosphate + (R)-4'-Phosphopantothenoyl-L-cysteine (R04231, EC 6.3.2.5). Catalysed by phosphopantothenate---cysteine ligase (CTP): VT85_11350.
Step 3: (R)-4'-Phosphopantothenoyl-L-cysteine => Pantetheine 4'-phosphate. (R)-4'-Phosphopantothenoyl-L-cysteine <=> Pantetheine 4'-phosphate + CO2 (R03269, EC 4.1.1.36). Catalysed by phosphopantothenoylcysteine decarboxylase: coaBC (VT85_14685).
Step 4: Pantetheine 4'-phosphate <=> Dephospho-CoA. ATP + Pantetheine 4'-phosphate <=> Diphosphate + Dephospho-CoA (R03035, EC 2.7.7.3). Catalysed by pantetheine-phosphate adenylyltransferase: coaD (VT85_05100).
Step 5: Dephospho-CoA => CoA. ATP + Dephospho-CoA <=> ADP + CoA (R00130, EC 2.7.1.24). Catalysed by dephospho-CoA kinase: coaE (VT85_17905).

## Further reactions
3-Aminopropanal => beta-Alanine. 3-Aminopropanal + NAD+ + H2O <=> beta-Alanine + NADH + H+ (R00904, EC 1.2.1.3). Catalysed by aldehyde dehydrogenase (NAD+): gbsA (VT85_12500).
CoA + Apo-[acyl-carrier protein] => Acyl-carrier protein + Adenosine 3',5'-bisphosphate. CoA + Apo-[acyl-carrier protein] <=> Adenosine 3',5'-bisphosphate + Acyl-carrier protein (R01625, EC 2.7.8.7, 2.7.8.-). Catalysed by holo-[acyl-carrier protein] synthase: acpS (VT85_20120); 4'-phosphopantetheinyl transferase: sfp (VT85_07055).
Pyruvate => (S)-2-Acetolactate. (S)-2-Acetolactate + CO2 <=> 2 Pyruvate (R00226, EC 2.2.1.6). Catalysed by acetolactate synthase I/II/III large subunit: ilvX (VT85_01855), ilvB_1 (VT85_02565), ilvB_2 (VT85_19270); acetolactate synthase I/III small subunit: ilvH (VT85_06790).
(S)-2-Acetolactate => (R)-2,3-Dihydroxy-3-methylbutanoate. (R)-2,3-Dihydroxy-3-methylbutanoate + NADP+ <=> (S)-2-Acetolactate + NADPH + H+ (R04439, EC 1.1.1.86). Catalysed by ketol-acid reductoisomerase: ilvC (VT85_06785).
(R)-2,3-Dihydroxy-3-methylbutanoate => 3-Methyl-2-oxobutanoic acid. (R)-2,3-Dihydroxy-3-methylbutanoate <=> 3-Methyl-2-oxobutanoic acid + H2O (R04441, EC 4.2.1.9). Catalysed by dihydroxy-acid dehydratase: ilvD_2 (VT85_21645).
Pantetheine => Pantetheine 4'-phosphate. ATP + Pantetheine <=> ADP + Pantetheine 4'-phosphate (R02971, EC 2.7.1.33). Catalysed by type III pantothenate kinase: coaX.
N-((R)-Pantothenoyl)-L-cysteine => (R)-4'-Phosphopantothenoyl-L-cysteine. ATP + N-((R)-Pantothenoyl)-L-cysteine <=> ADP + (R)-4'-Phosphopantothenoyl-L-cysteine (R04391, EC 2.7.1.33). Catalysed by type III pantothenate kinase: coaX.

The pathway described above: Pantothenate and CoA biosynthesis - Planctomyces sp. SH-PL62
KEGG pathway plh00770
Class: Metabolism > Metabolism of cofactors and vitamins

## Modules complete in this genome
Valine/isoleucine biosynthesis, pyruvate => valine / 2-oxobutanoate => isoleucine (M00019)
Pantothenate biosynthesis, valine/L-aspartate => pantothenate (M00119)
Coenzyme A biosynthesis, pantothenate => CoA (M00120)
